Organism: Homo sapiens

Components:
- PDCD11 (Protein RRP5 homolog, UniProt Q14690)
- RPS19BP1 (Active regulator of SIRT1, UniProt Q86WX3)
- BBX (HMG box transcription factor BBX, UniProt Q8WY36)
- UTP14A (U3 small nucleolar RNA-associated protein 14 homolog A, UniProt Q9BVJ6)
- SENP3 (Sentrin-specific protease 3, UniProt Q9H4L4)

hu.MAP: huMAP3_02116.1
Evidence: machine learning method evidence used in automatic assertion (ECO:0008004)

Complex: Predicted complex BBX-PDCD11-RPS19BP1-SENP3 and others
Complex Portal accession: CPX-21056